A KEGG organism pathway
Organism: Azospirillum oryzae (Prokaryotes > Bacteria > Alphaproteobacteria > Azospirillum)
The steps and any description are KEGG's general ones. This genome's genes are matched to them by orthology.
Only part of this genome's gene assignments is listed here.

[Reactions]
  2,4-Diamino-6-nitrotoluene <=> 2,4-Diamino-6-hydroxylaminotoluene (R08034, EC 1.12.99.6). Catalysed by hydrogenase large subunit: HUE56_02680; hydrogenase small subunit: HUE56_02685; uptake hydrogenase small subunit: HUE56_02745; uptake hydrogenase large subunit: HUE56_02740, HUE56_05455.

Name of this pathway: Nitrotoluene degradation - Azospirillum oryzae
KEGG pathway aoz00633
Class: Metabolism > Xenobiotics biodegradation and metabolism
